AGORA2 Ruthenibacterium lactatiformans 668: Glutamate metabolism
Organism: Ruthenibacterium lactatiformans 668
5 reactions and 9 genes.

- D-Glutamate ⇌ L-glutamate in the cytosol. glutamate racemase (EC 5.1.1.3), encoded by ASJ35_RS09580.
- ATP + L-glutamate + Ammonium → ADP + L-glutamine + proton + hydrogenphosphate in the cytosol. Glutamine Synthetase (EC 6.3.1.2), encoded by (ASJ35_RS08405 or ASJ35_RS04660) or ASJ35_RS08370.
- L-glutamine + Water → L-glutamate + Ammonium in the cytosol. glutaminase (EC 1.4.1.13, 1.4.7.1, 3.5.1.2, 3.5.1.38, 4.3.3.6, 6.3.4.2, 6.3.5.2, 6.3.5.4, 6.3.5.5), encoded by ASJ35_RS01100.
- L-glutamate + Water + Nicotinamide adenine dinucleotide phosphate ⇌ 2-Oxoglutarate + proton + Nicotinamide adenine dinucleotide phosphate - reduced + Ammonium in the cytosol. glutamate dehydrogenase (NADP) (EC 1.4.1.4), encoded by ASJ35_RS12735.
- 2 L-glutamate + Nicotinamide adenine dinucleotide phosphate ⇌ 2-Oxoglutarate + L-glutamine + proton + Nicotinamide adenine dinucleotide phosphate - reduced in the cytosol. L-Glutamate:NADP+ oxidoreductase (transaminating) (EC 1.4.1.13), encoded by (ASJ35_RS01905 or ASJ35_RS12495) and ASJ35_RS08395.

Genes: ASJ35_RS08405, ASJ35_RS04660, ASJ35_RS08370, ASJ35_RS12735, ASJ35_RS01100, ASJ35_RS01905, ASJ35_RS12495, ASJ35_RS08395, ASJ35_RS09580